One subsystem of AGORA2 Brevibacterium casei S18, a genome-scale metabolic model of Brevibacterium casei S18, version 2.01: 64 reactions and 42 genes.

1. deoxycytidine kinase, EC 2.7.1.74
   ATP + Deoxycytidine <-> ADP + dCMP + H+  (cytosol)

2. Cytidylate Kinase (dCMP), EC 2.7.4.13, 2.7.4.14, 2.7.4.25
   ATP + dCMP <-> ADP + dCDP  (cytosol)
   Genes: g.25726.CDS.2838

3. adenylate kinase (dCTP)
   AMP + dCTP <-> ADP + dCDP  (cytosol)
   Genes: 1229781.4.2309_17.peg

4. Nucleoside-Diphosphate Kinase (ATP:dCDP), EC 2.7.4.6
   ATP + dCDP <-> ADP + dCTP  (cytosol)
   Genes: g.25726.CDS.716

5. Adenylate Kinase, EC 2.7.4.3
   AMP + ATP <-> 2 ADP  (cytosol)
   Genes: 1229781.4.2309_17.peg

6. Adentylate Kinase (GTP), EC 2.7.4.10, 2.7.4.4
   AMP + GTP <-> ADP + GDP  (cytosol)
   Genes: 1229781.4.2309_17.peg

7. Adenylate Cyclase, EC 4.6.1.1
   ATP -> 3,5-cyclic AMP(1-) + Diphosphate  (cytosol)
   Genes: (g.25726.CDS.796 or g.25726.CDS.2772) or (g.25726.CDS.796 or g.25726.CDS.2772)

8. ADPribose Diphosphatase, EC 3.6.1.13
   ADPribose + H2O -> AMP + 2 H+ + alpha-D-Ribose 5-phosphate  (cytosol)
   Genes: g.25726.CDS.2297 or g.25726.CDS.2590

9. Adenylosuccinate Synthase, EC 6.3.4.4
   L-aspartate + GTP + IMP -> N6-(1,2-Dicarboxyethyl)-AMP + GDP + 2 H+ + phosphate  (cytosol)
   Genes: 1229781.4.2795.peg

10. 3, 5-Bisphosphate Nucleotidase, EC 3.1.3.7, 3.1.3.97
   H2O + adenosine 3,5-bismonophosphate(4-) -> AMP + phosphate  (cytosol)

11. ATPcytidine 5-Phosphotransferase, EC 2.7.1.213, 2.7.1.48
   ATP + Cytidine -> ADP + CMP + H+  (cytosol)
   Genes: g.25726.CDS.1433 or g.25726.CDS.1571

12. cytidine kinase (GTP), EC 2.7.1.213, 2.7.1.48
   Cytidine + GTP -> CMP + GDP + H+  (cytosol)
   Genes: g.25726.CDS.1571 or g.25726.CDS.1433

13. Cytidylate Kinase (CMP), EC 2.7.4.14, 2.7.4.25
   ATP + CMP <-> ADP + CDP  (cytosol)
   Genes: g.25726.CDS.2838

14. adenylate kinase (CTP)
   AMP + CTP <-> ADP + CDP  (cytosol)
   Genes: 1229781.4.2309_17.peg

15. Nucleoside-Diphosphate Kinase (ATP:CDP), EC 2.7.4.6
   ATP + CDP <-> ADP + CTP  (cytosol)
   Genes: g.25726.CDS.716

16. Ribonucleoside-Diphosphate Reductase (CDP), EC 1.17.4.1
   CDP + Reduced thioredoxin -> dCDP + H2O + Oxidized thioredoxin  (cytosol)
   Genes: g.25726.CDS.2364 and g.25726.CDS.2182 and g.25726.CDS.2045

17. Deoxyguanylate Kinase (dGMP:ATP), EC 2.7.4.12, 2.7.4.13, 2.7.4.8
   ATP + dGMP <-> ADP + dGDP  (cytosol)
   Genes: g.25726.CDS.1199 or g.25726.CDS.1199

18. adenylate kinase (dGTP)
   AMP + dGTP <-> ADP + dGDP  (cytosol)
   Genes: 1229781.4.2309_17.peg

19. Nucleoside-Diphosphate Kinase (ATP:dGDP), EC 2.7.4.6
   ATP + dGDP <-> ADP + dGTP  (cytosol)
   Genes: g.25726.CDS.716

20. Nucleoside triphosphate tripolyhydrolase, EC 3.1.5.1
   dGTP + H2O -> Deoxyguanosine + triphosphate(5-)  (cytosol)
   Genes: g.25726.CDS.1957

21. adenylate kinase (Inorganic triphosphate), EC 2.7.4.3
   AMP + triphosphate(5-) <-> ADP + Diphosphate  (cytosol)
   Genes: g.25726.CDS.2532

22. Deoxyuridine Kinase (ATP:Deoxyuridine), EC 2.7.1.145, 2.7.1.21
   ATP + Deoxyuridine -> ADP + dUMP + H+  (cytosol)
   Genes: g.25726.CDS.924 or g.25726.CDS.833

23. ATP:dUMP Phosphotransferase, EC 3.2.1.18
   ATP + dUMP <-> ADP + dUDP  (cytosol)
   Genes: g.25726.CDS.1749 or g.25726.CDS.1199

24. adenylate kinase (dUTP)
   AMP + dUTP <-> ADP + dUDP  (cytosol)
   Genes: 1229781.4.2309_17.peg

25. Nucleoside-Diphosphate Kinase (ATP:dUDP), EC 2.7.4.6
   ATP + dUDP <-> ADP + dUTP  (cytosol)
   Genes: g.25726.CDS.716

26. Deoxyuridine Phosphorylase, EC 2.4.2.1, 2.4.2.2, 2.4.2.3, 2.4.2.4
   Deoxyuridine + phosphate <-> 2-Deoxy-D-ribose 1-phosphate + uracil  (cytosol)
   Genes: g.25726.CDS.493

27. IMP Dehydrogenase, EC 1.1.1.205
   H2O + IMP + NAD+ -> H+ + NADH + Xanthosine 5-phosphate  (cytosol)
   Genes: 1229781.4.805_19.peg

28. GMP Synthase, EC 6.3.5.2
   ATP + L-glutamine + H2O + Xanthosine 5-phosphate -> AMP + L-glutamate + GMP + 2 H+ + Diphosphate  (cytosol)
   Genes: 1229781.4.405_17.peg or 1229781.4.808_18.peg or 1229781.4.831_17.peg

29. Guanylate Kinase (GMP:ATP), EC 2.7.4.8
   ATP + GMP <-> ADP + GDP  (cytosol)
   Genes: g.25726.CDS.1199 or g.25726.CDS.1199

30. guanylate kinase (GMPdATP), EC 2.7.4.8
   dATP + GMP <-> dADP + GDP  (cytosol)
   Genes: g.25726.CDS.1199

31. adenylate kinase (dATP)
   AMP + dATP <-> ADP + dADP  (cytosol)
   Genes: 1229781.4.2309_17.peg

32. Nucleoside-Diphosphate Kinase (ATP:dADP), EC 2.7.4.6
   ATP + dADP <-> ADP + dATP  (cytosol)
   Genes: g.25726.CDS.716

33. ATP:AMP Phosphotransferase Ec:2.7.4.11
   ATP + dAMP(2-) <-> ADP + dADP  (cytosol)
   Genes: g.25726.CDS.2532

34. 5-Nucleotidase (GMP), EC 3.1.3.5
   GMP + H2O -> Guanosine + phosphate  (cytosol)
   Genes: g.25726.CDS.255 or g.25726.CDS.1257

35. Guanosine ribohydrolase, EC 3.2.2.1
   Guanosine + H2O -> Guanine + D-ribose  (cytosol)
   Genes: g.25726.CDS.942

36. Guanosine Aminohydrolase, EC 3.5.4.15
   Guanosine + H2O + H+ <-> Ammonium + xanthosine  (cytosol)
   Genes: g.25726.CDS.1582

37. Purine-Nucleoside Phosphorylase (Xanthosine), EC 2.4.2.-, 2.4.2.1
   phosphate + xanthosine <-> alpha-D-Ribose 1-phosphate + Xanthine  (cytosol)
   Genes: g.25726.CDS.493

38. Purine-Nucleoside Phosphorylase (Adenosine), EC 2.4.2.1
   Adenosine + phosphate <-> Adenine + alpha-D-Ribose 1-phosphate  (cytosol)
   Genes: g.25726.CDS.493

39. Xanthosine hydrolase, EC 3.2.2.8
   H2O + xanthosine -> D-ribose + Xanthine  (cytosol)
   Genes: g.25726.CDS.942

40. 5-Nucleotidase (XMP), EC 3.1.3.5
   H2O + Xanthosine 5-phosphate -> phosphate + xanthosine  (cytosol)
   Genes: g.25726.CDS.1257 or g.25726.CDS.255

41. Inosine hydrolase, EC 3.2.2.8
   H2O + Inosine -> Hypoxanthine + D-ribose  (cytosol)
   Genes: g.25726.CDS.942

42. hypoxanthine dehydrogenase, EC 1.17.1.4
   H2O + Hypoxanthine + NAD+ -> H+ + NADH + Xanthine  (cytosol)
   Genes: g.25726.CDS.1222 or g.25726.CDS.1230

43. Nucleoside-Diphosphate Kinase (ATP:GDP), EC 2.7.4.6
   ATP + GDP <-> ADP + GTP  (cytosol)
   Genes: g.25726.CDS.716

44. Nucleoside-Diphosphate Kinase (ATP:UDP), EC 2.7.4.6
   ATP + UDP <-> ADP + UTP  (cytosol)
   Genes: 1229781.4.470_16.peg

45. CTP Synthase (NH3), EC 6.3.4.2
   ATP + Ammonium + UTP -> ADP + CTP + 2 H+ + phosphate  (cytosol)
   Genes: g.25726.CDS.2600 or g.25726.CDS.3018

46. UTPcytidine 5-phosphotransferase, EC 2.7.1.48
   Cytidine + UTP -> CMP + H+ + UDP  (cytosol)
   Genes: g.25726.CDS.1433 or g.25726.CDS.1571

47. Uridine triphosphate:AMP phosphotransferase, EC 2.7.4.10
   AMP + UTP <-> ADP + UDP  (cytosol)
   Genes: 1229781.4.2309_17.peg

48. 5-Nucleotidase (dAMP), EC 3.1.3.5, 3.1.3.89
   dAMP(2-) + H2O -> 2-deoxyadenosine + phosphate  (cytosol)
   Genes: g.25726.CDS.255 or g.25726.CDS.1257

49. Deoxyadenosine Deaminase, EC 3.5.4.4
   2-deoxyadenosine + H2O + H+ -> Deoxyinosine + Ammonium  (cytosol)
   Genes: g.25726.CDS.2594 or g.25726.CDS.2588

50. 5-Nucleotidase (AMP), EC 3.1.3.5
   AMP + H2O -> Adenosine + phosphate  (cytosol)
   Genes: g.25726.CDS.1257 or g.25726.CDS.255

51. Adenosine Kinase, EC 2.7.1.20, 2.7.1.74
   Adenosine + ATP -> ADP + AMP + H+  (cytosol)
   Genes: g.25726.CDS.1408

52. 5-Nucleotidase (dGMP), EC 3.1.3.5, 3.1.3.89
   dGMP + H2O -> Deoxyguanosine + phosphate  (cytosol)
   Genes: g.25726.CDS.255 or g.25726.CDS.1257

53. guanosine-3,5-bis(diphosphate) 3-diphosphatase, EC 3.1.7.2
   H2O + Guanosine 3,5-bis(diphosphate) -> GDP + Diphosphate  (cytosol)
   Genes: g.25726.CDS.3020

54. Ribonucleoside-Diphosphate Reductase (ADP), EC 1.17.4.1
   ADP + Reduced thioredoxin -> dADP + H2O + Oxidized thioredoxin  (cytosol)
   Genes: g.25726.CDS.2182 and g.25726.CDS.2364 and g.25726.CDS.2045

55. Ribonucleoside-Diphosphate Reductase (GDP), EC 1.17.4.1
   GDP + Reduced thioredoxin -> dGDP + H2O + Oxidized thioredoxin  (cytosol)
   Genes: g.25726.CDS.2182 and g.25726.CDS.2364 and g.25726.CDS.2045

56. Ribonucleoside-Diphosphate Reductase (UDP), EC 1.17.4.1
   Reduced thioredoxin + UDP -> dUDP + H2O + Oxidized thioredoxin  (cytosol)
   Genes: g.25726.CDS.2364 and g.25726.CDS.2182 and g.25726.CDS.2045

57. Sulfate Adenylyltransferase, EC 2.7.7.4
   ATP + H+ + sulfate -> 5-adenylyl sulfate(2-) + Diphosphate  (cytosol)
   Genes: 1229781.4.2242_10.peg or 1229781.4.2243_9.peg

58. Thymidine Kinase (ATP:Thymidine), EC 2.7.1.145, 2.7.1.21
   ATP + Thymidine -> ADP + dTMP + H+  (cytosol)
   Genes: g.25726.CDS.924 or g.25726.CDS.833

59. DTMP Kinase, EC 2.7.4.12, 2.7.4.13, 2.7.4.9
   ATP + dTMP -> ADP + dTDP  (cytosol)
   Genes: g.25726.CDS.3121 or g.25726.CDS.1088

60. adenylate kinase (dTTP)
   AMP + dTTP <-> ADP + dTDP  (cytosol)
   Genes: 1229781.4.2309_17.peg

61. Nucleoside-Diphosphate Kinase (ATP:dTDP), EC 2.7.4.6
   ATP + dTDP <-> ADP + dTTP  (cytosol)
   Genes: g.25726.CDS.716

62. UMP Kinase, EC 2.7.4.14, 2.7.4.22, 2.7.4.4
   ATP + UMP <-> ADP + UDP  (cytosol)
   Genes: 1229781.4.peg.1946

63. ITPcytidine 5-phosphotransferase, EC 2.7.4.14
   Cytidine + ITP(3-) -> CMP + H+ + IDP(3-)  (cytosol)
   Genes: g.25726.CDS.2838

64. Nucleoside-Diphosphate Kinase (ATP:IDP), EC 2.7.4.6
   ATP + IDP(3-) <-> ADP + ITP(3-)  (cytosol)
   Genes: g.25726.CDS.716

Subsystem: Nucleotide interconversion